Uterine natural killer cells and progesterone, estrogen, and chorionic gonadotropin
Organism: Mus musculus. WikiPathways WP5569.
This pathway was inferred from Homo sapiens pathway WP5569.gpml (WP5569_r140808) with a 85.0% conversion rate.
Classified as: natural killer cell; cytokine mediated signaling pathway; Jak-Stat signaling pathway; immune response pathway; immune system disease; extravillous trophoblast; endothelial cell; chemokine mediated signaling pathway; integrin mediated signaling pathway

Immunometabolism at maternal-fetal interface: interactions between the hormones progesterone (P4), estrogen (estradiol, E2), and human chorionic gonadotropin (hCG) and uterine natural killer cells (uNK). This model represents the secretory phase of the menstrual cycle and first trimester period of pregnancy for these interactions.

Steps of the pathway (the order is not curated; it follows the arrows of the diagram):
1. Il15 [endometrial stromal cell] stimulates Nk cell proliferation and differentiation (PMID 34681751)
2. Nk-cell leads to Nk-cell (PMID 36681283, 16107277)
3. Progesterone stimulates Sell (PMID 36681283, 16107277)
4. Sell binds Itga4 [lymph node] (PMID 36681283, 16107277)
5. Itga4 [lymph node] stimulates (Cx3cl1, Ccl3, Ccl12, Ccl4, CCL2, Ccl7, CCL5, CXCL8) (PMID 16136782, 16107277)
6. (Cx3cl1, Ccl3, Ccl12, Ccl4, CCL2, Ccl7, CCL5, CXCL8) stimulates Nk cell chemotaxis into endometrium (PMID 16136782)
7. Pgr [endometrial stromal cell] stimulates (Cx3cl1, Cxcl10, CXCL8, CCL2) (PMID 34426671)
8. Pgr [endometrial stromal cell] stimulates Il15 [endometrial stromal cell] (PMID 34681751)
9. Pgr [endometrial stromal cell] stimulates Cxcl12 [extracellular region]
10. (Cx3cl1, Cxcl10, CXCL8, CCL2) stimulates Local uNk cell proliferation & differentiation (PMID 34426671)
11. Il15 [endometrial stromal cell] stimulates Local uNk cell proliferation & differentiation
12. Il15 [endometrial stromal cell] binds Il2rg:Il2rb:Il15ra complex (PMID 34681751)
13. Il2rg:Il2rb:Il15ra complex stimulates Gab3 [uNk-cell] (PMID 34681751)
14. Gab3 [uNk-cell] stimulates (Mapk11, Mapk3, Map2k4) (PMID 34681751)
15. (Mapk11, Mapk3, Map2k4) stimulates Anti-inflammatory (PMID 34681751)
16. Cxcl12 [extracellular region] stimulates Local uNk cell proliferation & differentiation (PMID 25820695)
17. Cxcl12 [extracellular region] binds Cxcr4 [uNk-cell] (PMID 25820695)
18. Progesterone stimulates (Il15, Cxcl10, CXCL8, Il6, Cxcl11) (PMID 34681751, 36681283, 39603954, 16136782, 18396783, 34512661)
19. Progesterone binds Pgr (PMID 34681751, 12620484)
20. Progesterone binds Nr3c1 [uNk-cell] (PMID 22380541, 28874155, 34512661)
21. Progesterone stimulates HLA-G (PMID 25870595, 30619262, 34512661)
22. Progesterone stimulates Pibf1 (PMID 30619262)
23. (Il15, Cxcl10, CXCL8, Il6, Cxcl11) stimulates Trophoblast invasion (PMID 36681283, 39603954, 34681751, 16136782, 34512661)
24. Pgr stimulates Vegfa [endometrial stromal cell]
25. Vegfa [endometrial stromal cell] stimulates Angiogenesis & uNK cell homing
26. Nr3c1 [uNk-cell] inhibits (Ifng, Cd69) (PMID 22380541, 28874155)
27. (Ifng, Cd69) stimulates Anti-inflammatory
28. HLA-G binds Kir3dl2 (PMID 25870595, 34512661)
29. Kir3dl2 stimulates (Il6, CXCL8, Tnf) (PMID 25870595)
30. (Il6, CXCL8, Tnf) stimulates Spiral artery remodeling (PMID 25870595)
31. Pibf1 stimulates (Il3, Il10, Il4) (PMID 30619262)
32. Sell [Nk-cell] binds Vcam1 (PMID 16136782)
33. Sell [Nk-cell] binds Itga4 (PMID 16136782, 16107277)
34. Sell [Nk-cell] binds Madcam1 (PMID 16136782)
35. Estrogen binds Esr2 (PMID 25820695)
36. Esr2 stimulates Cxcr4 [uNk-cell] (PMID 25820695)
37. Esr2 stimulates CCL2 [uNk-cell] (PMID 25820695, 34512661)
38. CCL2 [uNk-cell] stimulates Vegfa [endometrial stromal cell] (PMID 25820695)
39. Jak3:Jak1:Il2rg:Il2rb:Il15ra complex catalyses (Stat5a, Stat5b) (PMID 33815365)
40. (Stat5a, Stat5b) stimulates (Bcl2, Mcl1, Vegfa) (PMID 33815365)
41. Jak1 [uNk-cell] binds Il15ra [uNk-cell] (PMID 33815365)
42. Jak1 [uNk-cell] binds Il2rb [uNk-cell] (PMID 33815365)
43. Estradiol binds Esr2 [endometrial stromal cell] (PMID 15557169)
44. Esr2 [endometrial stromal cell] stimulates (Cxcl11, Cxcl10) (PMID 15557169)
45. (Cxcl11, Cxcl10) binds Cxcr3 (PMID 15557169)
46. Cxcr3 stimulates Nk cell chemotaxis into endometrium (PMID 15557169, 16107277)
47. Jak3 [uNk-cell] binds Il2rg [uNk-cell] (PMID 33815365)
48. Progesterone binds Pgr [endometrial stromal cell] (PMID 15557169)
49. Pgr [endometrial stromal cell] stimulates (Cxcl11, Cxcl10) (PMID 15557169, 16136782)
50. extracellular region stimulates Anti-inflammatory (PMID 30619262)
51. Vegfa [extracellular region] stimulates Spiral artery remodeling
52. Progesterone binds Pgr [endometrial stromal cell] (PMID 34681751)
53. Ncr1 [uNk-cell] stimulates Unknown hormone interaction
54. NKp30 [uNk-cell] stimulates Unknown hormone interaction
55. NKp44 [uNk-cell] stimulates Unknown hormone interaction
56. hCG binds Mrc1 [uNk-cell] (PMID 31921157)
57. Mrc1 [uNk-cell] stimulates (Angpt1, Angpt2, Vegfa) (PMID 31921157)
58. (Angpt1, Angpt2, Vegfa) stimulates Spiral artery remodeling (PMID 31921157)
59. Nk-cell leads to eNk-cell (PMID 35720413)
60. Nk-cell leads to uNk1-cell (PMID 35720413)
61. Nk-cell leads to uNk2-cell (PMID 35720413)
62. Nk-cell leads to uNK3-cell (PMID 35720413)

Also drawn, without a connecting line: Gata2 [endometrial stromal cell]

Gene products (48): Bcl2, Mapk11, Cx3cl1, Cxcl12, Ccl3, Ccl12, Mapk3, Gab3, Jak3, Stat5a, Ccl4, Map2k4, Angpt1, Jak1, Angpt2, Cxcr4, Mrc1, Kir3dl2, Cxcl10, Vegfa, Esr2, Ccl2, Il3, Il6, Il15, Cxcl11, Pgr, Nr3c1, Ncr1, Ifng, Cd69, Itga4, Ccl7, Ccl5, Sell, Cxcr3, Gata2, Tnf, Pibf1, Il10, Il4, Stat5b, Mcl1, Il2rg, Il2rb, Il15ra, Madcam1, Vcam1

Small molecules: Estradiol (CHEBI:23965), Progesterone (CHEBI:17026), Estrogen (CHEBI:50114), hCG (Wikidata Q407172)

Diagram labels: First trimester period (decidualization); Nk-cell; Circulating peripheral Nk-cells; Endometrium; Blastocyst; Lymph node; Nk cell chemotaxis into endometrium; Endothelial cell; EVT; EVT cells; Endometrial cell; Endometrial stromal cell; RECRUITMENT; Transmigration of Nk-cell; MIGRATION; Cell survival; uNk-cell; Nucleus; PROLIFERATION; DIFFERENTIATION; Main subgroup of uNk-cell (55%)
Notes on components:
- Nr3c1: Glucocorticoid receptor
References:
- Motomura K et al. (2023) The effects of progesterone on immune cellular function at the maternal-fetal interface and in maternal circulation. J Steroid Biochem Mol Biol. PMID 36681283
- Qu X et al. (2008) Osteopontin expression in human decidua is associated with decidual natural killer cells recruitment and regulated by progesterone. In Vivo. PMID 18396783
- Sentman CL et al. (2004) Recruitment of uterine NK cells: induction of CXC chemokine ligands 10 and 11 in human endometrium by estradiol and progesterone. J Immunol. PMID 15557169
- Schumacher A et al. (2019) Human Chorionic Gonadotropin-Mediated Immune Responses That Facilitate Embryo Implantation and Placentation. Front Immunol. PMID 31921157
- Wang X et al. (2021) Transcription Factors Associated With IL-15 Cytokine Signaling During NK Cell Development. Front Immunol. PMID 33815365
- Xie M et al. (2022) Uterine Natural Killer Cells: A Rising Star in Human Pregnancy Regulation. Front Immunol. PMID 35720413
- van den Heuvel M et al. . PMID 16107277
- Szekeres-Bartho J et al. (2018) The Role of Extracellular Vesicles and PIBF in Embryo-Maternal Immune-Interactions. Front Immunol. PMID 30619262
- Wang F et al. (2021) Biology and pathology of the uterine microenvironment and its natural killer cells. Cell Mol Immunol. PMID 34426671
- Gong H et al. (2017) The regulation of ovary and conceptus on the uterine natural killer cells during early pregnancy. Reprod Biol Endocrinol. PMID 28874155
- Guo W et al. (2012) Glucocorticoid receptor mediates the effect of progesterone on uterine natural killer cells. Am J Reprod Immunol. PMID 22380541
- Zhang X et al. (2021) Role of Decidual Natural Killer Cells in Human Pregnancy and Related Pregnancy Complications. Front Immunol. PMID 34512661
- Zhou J et al. (2025) Cytokine modulation and immunoregulation of uterine NK cells in pregnancy disorders. Cytokine Growth Factor Rev. PMID 39603954
- van den Heuvel MJ et al. (2005) Trafficking of circulating pro-NK cells to the decidualizing uterus: regulatory mechanisms in the mouse and human. Immunol Invest. PMID 16136782
- Gordon SM (2021) Interleukin-15 in Outcomes of Pregnancy. Int J Mol Sci. PMID 34681751
- Gregori S et al. (2015) HLA-G Orchestrates the Early Interaction of Human Trophoblasts with the Maternal Niche. Front Immunol. PMID 25870595
- Kitaya K et al. (2003) Effect of female sex steroids on human endometrial CD16neg CD56bright natural killer cells. Fertil Steril. PMID 12620484
- Gibson DA et al. (2015) Estrogen-dependent regulation of human uterine natural killer cells promotes vascular remodelling via secretion of CCL2. Hum Reprod. PMID 25820695